Ligand: TRIM21
Organism: Pan troglodytes

Receptors in cell-cell communication lists:
1. CLEC1A: listed by ConnectomeDB2025; inferred from the human pair; PMID 36399563